Organism: Parabacteroides johnsonii DSM 18315
Category: Metabolite Pathway / Metabolic
Propagated by homology from SMP0002103

Summary
The degradation of of adenosine nucleotides starts with AMP reacting with water through a nucleoside monophosphate phosphatase results in the release of phosphate and a adenosine. Adenosine reacts with water and hydrogen ion through an adenosine deaminase resulting in the release of ammonium and a inosine. Inosine reacts with phosphate through a inosine phosphorylase resulting in the release of an alpha-D-ribose-1-phosphate and an hypoxanthine. Hypoxanthine reacts with a water molecule and a NAD molecule through an hypoxanthine hydroxylase resulting in the release of an hydrogen ion, an NADH and a xanthine. Xanthine in turn is degraded by reacting with a water molecule and a NAD through xanthine NAD oxidoreductase resulting in the release of NADH, a hydrogen ion and urate.

Proteins
Aspartokinase; Alkaline phosphatase; S-adenosylmethionine:tRNA ribosyltransferase-isomerase; uridine phosphorylase; Uncharacterized protein

Genes in the diagram
PRABACTJOHN_03079, PRABACTJOHN_01762, queA, PRABACTJOHN_03482, PRABACTJOHN_03450, PRABACTJOHN_01106, PRABACTJOHN_03460

Compounds and other labels in the diagram
Adenosine; Adenosine monophosphate; Ammonium; Hydrogen Ion; Hypoxanthine; Inosine; NAD; NADH; NAD  H+; Phosphate; Protein; Ribose 1-phosphate; Uric acid; Water; Xanthine

Pathway: Adenosine Nucleotides Degradation (SMP0501443)